UDP-N-acetyl-alpha-D-glucosamine biosynthesis in Sanguibacter inulinus

Class: Nucleotide-sugar biosynthesis. Proteins placed by automatic annotation (unreviewed entries).

Sub-pathway: UDP-N-acetyl-alpha-D-glucosamine from N-acetyl-alpha-D-glucosamine 1-phosphate
Step 1 of 1: UDP-N-acetylglucosamine diphosphorylase (EC 2.7.7.23); glucosamine-1-phosphate N-acetyltransferase (EC 2.3.1.157). Genes: glmU (HZZ10_01620, A0A853ETL9)
  N-acetyl-alpha-D-glucosamine 1-phosphate + UTP + H(+) = UDP-N-acetyl-alpha-D-glucosamine + diphosphate [RHEA:13509]
  alpha-D-glucosamine 1-phosphate + acetyl-CoA = N-acetyl-alpha-D-glucosamine 1-phosphate + CoA + H(+) [RHEA:13725]
